Phosphatidylethanolamine biosynthesis in Anaerosporomusa subterranea

Class: Phospholipid metabolism. Proteins placed by automatic annotation (unreviewed entries).

Sub-pathway: phosphatidylethanolamine from CDP-diacylglycerol
Step 2 of 2: phosphatidylserine decarboxylase (EC 4.1.1.65). Genes: psd (AXX12_03205, A0A154BT06)
  a 1,2-diacyl-sn-glycero-3-phospho-L-serine + H(+) = a 1,2-diacyl-sn-glycero-3-phosphoethanolamine + CO2 [RHEA:20828]
